Organism: Dorcoceras hygrometricum
Source: PlantRegMap
Method: promoter scan with the factor's binding motif, no further support

Genes with the motif in their promoter (334):
F511_00035, F511_00328, F511_00472, F511_00726, F511_00799, F511_00917, F511_00980, F511_00993, F511_01018, F511_01055, F511_01077, F511_01111, F511_01133, F511_01469, F511_01513, F511_01650, F511_01706, F511_01763, F511_01782, F511_01790, F511_01861, F511_01873, F511_02078, F511_02165, F511_02429,
F511_02511, F511_02691, F511_02724, F511_02797, F511_02804, F511_02940, F511_03184, F511_03227, F511_03240, F511_03534, F511_03858, F511_03988, F511_03997, F511_04449, F511_04640, F511_04861, F511_04999, F511_05108, F511_05150, F511_05437, F511_05608, F511_05708, F511_06131, F511_06246, F511_06511,
F511_06636, F511_06893, F511_06914, F511_06948, F511_07077, F511_07212, F511_07277, F511_07455, F511_07500, F511_07550, F511_07569, F511_07628, F511_07826, F511_08666, F511_08667, F511_08754, F511_08804, F511_08810, F511_08933, F511_08957, F511_09128, F511_09283, F511_09338, F511_09345, F511_09354,
F511_09476, F511_09668, F511_09820, F511_09998, F511_10009, F511_10175, F511_10295, F511_10366, F511_10809, F511_10913, F511_11003, F511_11407, F511_11576, F511_11670, F511_11721, F511_11830, F511_11842, F511_11859, F511_12084, F511_12155, F511_12225, F511_12310, F511_12713, F511_12864, F511_13060,
F511_13295, F511_13515, F511_13562, F511_13629, F511_13774, F511_13787, F511_14060, F511_14286, F511_14404, F511_14490, F511_14823, F511_14911, F511_15320, F511_15352, F511_15606, F511_15668, F511_15694, F511_15853, F511_15947, F511_16247, F511_16365, F511_16493, F511_17068, F511_17379, F511_17391,
F511_17479, F511_17532, F511_17597, F511_17694, F511_17888, F511_18096, F511_18239, F511_18252, F511_18279, F511_18434, F511_18562, F511_18592, F511_18695, F511_18805, F511_18878, F511_18979, F511_19030, F511_19114, F511_19208, F511_19250, F511_19771, F511_19874, F511_20098, F511_20132, F511_20468,
F511_20854, F511_21007, F511_21150, F511_21293, F511_21845, F511_21927, F511_21978, F511_22015, F511_22044, F511_22058, F511_22314, F511_22362, F511_22469, F511_22516, F511_22537, F511_22951, F511_23012, F511_23037, F511_23275, F511_23355, F511_23495, F511_23503, F511_23604, F511_23682, F511_23691,
F511_23730, F511_23832, F511_23927, F511_24031, F511_24104, F511_24278, F511_24341, F511_24422, F511_24651, F511_24820, F511_25122, F511_25180, F511_25271, F511_25313, F511_25917, F511_26060, F511_26150, F511_26251, F511_26323, F511_26326, F511_26387, F511_26649, F511_26851, F511_26914, F511_26979,
F511_27056, F511_27062, F511_27089, F511_27197, F511_27210, F511_27271, F511_27592, F511_27804, F511_27856, F511_27968, F511_27995, F511_28003, F511_28052, F511_28360, F511_28373, F511_28549, F511_28616, F511_28677, F511_28715, F511_28799, F511_29158, F511_29204, F511_29522, F511_29698, F511_29708,
F511_29787, F511_29890, F511_29993, F511_30198, F511_30240, F511_30294, F511_30418, F511_30768, F511_30820, F511_30870, F511_30896, F511_31047, F511_31105, F511_31444, F511_31804, F511_31887, F511_32572, F511_32632, F511_32708, F511_32711, F511_32801, F511_33212, F511_33291, F511_33657, F511_33835,
F511_33970, F511_33971, F511_34051, F511_34065, F511_34588, F511_34853, F511_35314, F511_35331, F511_35400, F511_35562, F511_35577, F511_35970, F511_36039, F511_36080, F511_36101, F511_36242, F511_36327, F511_36564, F511_36908, F511_37036, F511_37335, F511_37593, F511_37622, F511_37655, F511_37804,
F511_38010, F511_38318, F511_38353, F511_38380, F511_38392, F511_38541, F511_38793, F511_38997, F511_39072, F511_39453, F511_39815, F511_39870, F511_39876, F511_40056, F511_40119, F511_40235, F511_40284, F511_40435, F511_40621, F511_40652, F511_40718, F511_41100, F511_41226, F511_41288, F511_41343,
F511_41403, F511_41488, F511_41898, F511_41957, F511_42012, F511_42057, F511_42112, F511_42265, F511_42308, F511_42505, F511_42686, F511_43123, F511_43224, F511_43362, F511_43667, F511_44038, F511_44117, F511_44210, F511_44324, F511_44389, F511_44420, F511_44465, F511_44713, F511_45004, F511_45037,
F511_45244, F511_45326, F511_45365, F511_45397, F511_45533, F511_46158, F511_46413, F511_46563, F511_46897

Regulon: F511_08307 targets
